scarf1
Organism: Xenopus tropicalis

Ligands in cell-cell communication lists:
1. calr: listed by ConnectomeDB2025; inferred from the human pair; PMID 15371419
2. hsp90b1: listed by ConnectomeDB2025; inferred from the human pair; PMID 15371419